Bacteriochlorophyll biosynthesis in Thioflavicoccus mobilis 8321

Class: Porphyrin-containing compound metabolism. Proteins placed by automatic annotation (unreviewed entries).

Member: magnesium chelatase (EC 6.6.1.1). Genes: Thimo_3015 (L0H0F3), Thimo_3014 (L0H227)
  protoporphyrin IX + Mg(2+) + ATP + H2O = Mg-protoporphyrin IX + ADP + phosphate + 3 H(+) [RHEA:13961]
Member: chlorophyllide a reductase (EC 1.3.7.15). Genes: Thimo_3003 (L0H279)
  3-deacetyl-3-vinylbacteriochlorophyllide a + 2 oxidized [2Fe-2S]-[ferredoxin] + ADP + phosphate = chlorophyllide a + 2 reduced [2Fe-2S]-[ferredoxin] + ATP + H2O + H(+) [RHEA:37051]
  3-deacetyl-3-(1-hydroxyethyl)bacteriochlorophyllide a + 2 oxidized [2Fe-2S]-[ferredoxin] + ADP + phosphate = 3-devinyl-3-(1-hydroxyethyl)chlorophyllide a + 2 reduced [2Fe-2S]-[ferredoxin] + ATP + H2O + H(+) [RHEA:48948]
  bacteriochlorophyllide a + 2 oxidized [2Fe-2S]-[ferredoxin] + ADP + phosphate = 3-acetyl-3-devinylchlorophyllide a + 2 reduced [2Fe-2S]-[ferredoxin] + ATP + H2O + H(+) [RHEA:48944]
Other members. Genes: Thimo_3004 (L0H217)
